MapMan bin: Cell division > meiotic recombination > meiotic crossover > RTR Holliday junction dissolution complex > topoisomerase component TOP3-alpha
Species: Marchantia polymorpha
Database: MapMan bin assignment (MapMan store resource 538)
Identifier: 13.3.5.3.2
Parent bin: Cell division > meiotic recombination > meiotic crossover > RTR Holliday junction dissolution complex

Genes assigned to this bin (1):
- mapoly0113s0011
